Organism: Theobroma cacao

Inferred computationally, by protein orthology, from the curated rice pathway; names of forms and residue numbers follow that pathway's proteins.

Steps (the source gives no order; links and order are inferred where one step's product is used by another):

Reaction 1: Localization of GRF6
Equation: Homologues of GRF6 [cytosol] => Homologues of GRF6 [nucleoplasm]
Where:
  Homologues of GRF6 = any of TCM_000838, TCM_034655
Leads to: step 2

Reaction 2: GRF6:GIF1 complex formation
Equation: TCM_026261 + Homologues of GRF6 => GRF6:GIF1 complex
Takes place in: nucleoplasm
Where:
  GRF6:GIF1 complex = complex of TCM_026261, Homologues of GRF6

Reaction 3: Localization of IDS1
Equation: Homologues of IDS1 [cytosol] => Homologues of IDS1 [nucleoplasm]
Where:
  Homologues of IDS1 = any of TCM_022077, TCM_043051, TCM_042000
Leads to: step 5, step 6

Reaction 4: Localization of SNB
Equation: Homologues of IDS1 [cytosol] => Homologues of IDS1 [nucleoplasm]
Leads to: step 5, step 6

Reaction 5: IDS1:ASP1 complex formation
Equation: TCM_025381 + Homologues of IDS1 => IDS1:ASP1 complex
Takes place in: nucleoplasm
Where:
  IDS1:ASP1 complex = complex of TCM_025381, Homologues of IDS1

Reaction 6: SNB:ASP1 complex formation
Equation: TCM_025381 + Homologues of IDS1 => IDS1:ASP1 complex
Takes place in: nucleoplasm

Reaction 7: Localization of SPL17
Equation: TCM_024873 [cytosol] => TCM_024873 [nucleoplasm]

Reaction 8: Localization of SPL14
Equation: TCM_024873 [cytosol] => TCM_024873 [nucleoplasm]

Reaction 9: Conversion of inactive cytokinin to active cytokinin
Equation: H2O + 9-ribosyl-trans-zeatin 5'-phosphate [cytosol] => trans-zeatin [cytosol] + D-ribose 5-phosphate [cytosol]
Enzyme or catalyst: TCM_022858 [cytosol], hydrolase activity, hydrolyzing N-glycosyl compounds (EC 3.2.2)
Where:
  D-ribose 5-phosphate = D-ribofuranose 5-phosphate(2-)

Reaction 10: Localization of AFB2
Equation: TCM_017309 [cytosol] => TCM_017309 [nucleoplasm]

Reaction 11: Localization of TIR1
Equation: TCM_004541 [cytosol] => TCM_004541 [nucleoplasm]

Participating genes (11): TCM_000838, TCM_004541, TCM_017309, TCM_022077, TCM_022858, TCM_024873, TCM_025381, TCM_026261, TCM_034655, TCM_042000, TCM_043051

Pathway: Reproductive meristem phase change
Plant Reactome R-TCA-9608575; GO: vegetative to reproductive phase transition of meristem (GO:0010228)

Part of: Reproductive structure development